Lipid metabolism > fatty acid metabolism > plastidial fatty acid synthase (ptFAS) system > termination of fatty acid chains
Arabidopsis thaliana, MapMan bin assignment (MapMan store resource 532)

Identifier: 5.1.4.7
Parent bin: Lipid metabolism > fatty acid metabolism > plastidial fatty acid synthase (ptFAS) system
Child terms with annotated genes: Lipid metabolism > fatty acid metabolism > plastidial fatty acid synthase (ptFAS) system > termination of fatty acid chains > oleoyl-ACP thioesterase (FATA) (2); Lipid metabolism > fatty acid metabolism > plastidial fatty acid synthase (ptFAS) system > termination of fatty acid chains > palmitoyl-ACP thioesterase (FATB) (1)

Lipid metabolism > fatty acid metabolism > plastidial fatty acid synthase (ptFAS) system > termination of fatty acid chains > oleoyl-ACP thioesterase (FATA) (2):
- AT4G13050 (Acyl-ACP thioesterase)
- FaTA (fatA acyl-ACP thioesterase)

Lipid metabolism > fatty acid metabolism > plastidial fatty acid synthase (ptFAS) system > termination of fatty acid chains > palmitoyl-ACP thioesterase (FATB) (1):
- FATB (fatty acyl-ACP thioesterases B)
